One subsystem of 71388.4 (emmamglass/ProbioticsAndWomensHealth), a genome-scale metabolic model of Vibrio halioticoli: 20 reactions and 11 genes.
The model file names no subsystems; reactions are grouped by the subsystem or pathway that their identifiers have in BiGG, VMH, KEGG or MetaCyc, so a group may be only a fragment of its pathway.
The model names genes by KEGG entries, such as calh:IJ00_09070. These are probably homologs, not this organism's own genes.

- 2,3-Epoxyaflatoxin B1 + GSH ⇌ Aflatoxin B1exo-8,9-epoxide-GSH in the cytosol. glutathione-S-transferase (EC 2.5.1.18), encoded by calh:IJ00_09070 or bxe:Bxe_B1268 or sja:SJ2017_3261 or vbr:A6E01_04580 or sjp:SJA_C1-19860.
- 2,2-Dichlorooxirane + GSH ⇌ 2-(S-Glutathionyl)acetyl chloride + Cl- + H+ in the cytosol. 1,1-Dichloroethylene-Epoxide:Glutathione S-(Chloroepoxyethyl)Transferase [2-(S-Glutathionyl)Acetyl-Chloride-Forming] (EC 2.5.1.18), encoded by calh:IJ00_09070 or bxe:Bxe_B1268 or sja:SJ2017_3261 or vbr:A6E01_04580 or sjp:SJA_C1-19860.
- TCE + GSH ⇌ DCVG + H+ + Cl- in the cytosol. Trichloroethene:Glutathione S-(1,2-Dichlorovinyl)Transferase (EC 2.5.1.18), encoded by calh:IJ00_09070 or bxe:Bxe_B1268 or sja:SJ2017_3261 or vbr:A6E01_04580 or sjp:SJA_C1-19860.
- GSH + 2-(S-Glutathionyl)acetyl chloride ⇌ 2-(S-Glutathionyl)acetyl glutathione + H+ + Cl- in the cytosol. 2-(S-Glutathionyl)Acetyl-Chloride:Glutathione 2-(S-Glutathionyl)Acetyltransferase (EC 2.5.1.18), encoded by calh:IJ00_09070 or bxe:Bxe_B1268 or sja:SJ2017_3261 or vbr:A6E01_04580 or sjp:SJA_C1-19860.
- Chloroacetyl chloride + GSH ⇌ S-(2-Chloroacetyl)glutathione + H+ + Cl- in the cytosol. Chloroacetyl-Chloride:Glutathione S-Chloroacetyltransferase (EC 2.5.1.18), encoded by calh:IJ00_09070 or bxe:Bxe_B1268 or sja:SJ2017_3261 or vbr:A6E01_04580 or sjp:SJA_C1-19860.
- 1-Nitronaphthalene-5,6-oxide + GSH ⇌ 1-Nitro-5-hydroxy-6-glutathionyl-5,6-dihydronaphthalene in the cytosol. 1-Nitro-5-Hydroxy-6-Glutathionyl-5,6-Dihydronaphthalene Glutathione-Lyase (Epoxide-Forming) (EC 2.5.1.18), encoded by calh:IJ00_09070 or bxe:Bxe_B1268 or sja:SJ2017_3261 or vbr:A6E01_04580 or sjp:SJA_C1-19860.
- 1-Nitronaphthalene-7,8-oxide + GSH ⇌ 1-Nitro-7-hydroxy-8-glutathionyl-7,8-dihydronaphthalene in the cytosol. 1-Nitro-7-Hydroxy-8-Glutathionyl-7,8-Dihydronaphthalene Glutathione-Lyase (Epoxide-Forming) (EC 2.5.1.18), encoded by calh:IJ00_09070 or bxe:Bxe_B1268 or sja:SJ2017_3261 or vbr:A6E01_04580 or sjp:SJA_C1-19860.
- Bromobenzene-2,3-oxide + GSH ⇌ 2,3-Dihydro-2-S-glutathionyl-3-hydroxy bromobenzene in the cytosol. 2,3-Dihydro-2-S-Glutathionyl-3-Hydroxy Bromobenzene Glutathione-Lyase (Epoxide-Forming) (EC 2.5.1.18), encoded by calh:IJ00_09070 or bxe:Bxe_B1268 or sja:SJ2017_3261 or vbr:A6E01_04580 or sjp:SJA_C1-19860.
- Benzo[a]pyrene-cis-7,8-dihydrodiol + GSH ⇌ 7,8-Dihydro-7-hydroxy-8-S-glutathionyl-benzo[a]pyrene + H2O in the cytosol. 7,8-dihydro-7-hydroxy-8-S-glutathionyl-benzo[a]pyrene hydrolase (EC 2.5.1.18), encoded by calh:IJ00_09070 or bxe:Bxe_B1268 or sja:SJ2017_3261 or vbr:A6E01_04580 or sjp:SJA_C1-19860.
- (1S,2R)-Naphthalene epoxide + GSH ⇌ (1S)-Hydroxy-(2S)-glutathionyl-1,2-dihydronaphthalene in the cytosol. (1S)-Hydroxy-(2S)-Glutathionyl-1,2-Dihydronaphthalene Glutathione-Lyase (Epoxide-Forming) (EC 2.5.1.18), encoded by calh:IJ00_09070 or bxe:Bxe_B1268 or sja:SJ2017_3261 or vbr:A6E01_04580 or sjp:SJA_C1-19860.
- 2,2-Dichloroacetaldehyde + GSH ⇌ S-(2,2-Dichloro-1-hydroxy)ethyl glutathione in the cytosol. S-(2,2-Dichloro-1-Hydroxy)Ethyl-Glutathione 2,2-Dichloroacetaldehyde-Lyase (Glutathione-Forming) (EC 2.5.1.18), encoded by calh:IJ00_09070 or bxe:Bxe_B1268 or sja:SJ2017_3261 or vbr:A6E01_04580 or sjp:SJA_C1-19860.
- Benzo[a]pyrene-4,5-oxide + GSH ⇌ 4,5-Dihydro-4-hydroxy-5-S-glutathionyl-benzo[a]pyrene in the cytosol. 4,5-Dihydro-4-Hydroxy-5-S-Glutathionyl-Benzo[A]Pyrene Glutathione-Lyase (Epoxide-Forming) (EC 2.5.1.18), encoded by calh:IJ00_09070 or bxe:Bxe_B1268 or sja:SJ2017_3261 or vbr:A6E01_04580 or sjp:SJA_C1-19860.
- 2-Bromoacetaldehyde + GSH ⇌ HBr + S-(Formylmethyl)glutathione + H+ in the cytosol. 2-Bromoacetaldehyde:Glutathione S-(Formylmethyl)Transferase (EC 2.5.1.18), encoded by calh:IJ00_09070 or bxe:Bxe_B1268 or sja:SJ2017_3261 or vbr:A6E01_04580 or sjp:SJA_C1-19860.
- 1,2-Dibromoethane + GSH ⇌ Glutathione episulfonium ion + H+ + 2 HBr in the cytosol. 1,2-Dibromoethane:Glutathione Ethylenetransferase (EC 2.5.1.18), encoded by calh:IJ00_09070 or bxe:Bxe_B1268 or sja:SJ2017_3261 or vbr:A6E01_04580 or sjp:SJA_C1-19860.
- GSH + (1S,2R)-Naphthalene epoxide ⇌ (1R)-Glutathionyl-(2R)-hydroxy-1,2-dihydronaphthalene in the cytosol. (1R)-Glutathionyl-(2R)-Hydroxy-1,2-Dihydronaphthalene Glutathione-Lyase (Epoxide-Forming) (EC 2.5.1.18), encoded by calh:IJ00_09070 or bxe:Bxe_B1268 or sja:SJ2017_3261 or vbr:A6E01_04580 or sjp:SJA_C1-19860.
- Bromobenzene-3,4-oxide + GSH ⇌ 3,4-Dihydro-3-hydroxy-4-S-glutathionyl bromobenzene in the cytosol. 3,4-Dihydro-3-Hydroxy-4-S-Glutathionyl Bromobenzene Glutathione-Lyase (Epoxide-Forming) (EC 2.5.1.18), encoded by calh:IJ00_09070 or bxe:Bxe_B1268 or sja:SJ2017_3261 or vbr:A6E01_04580 or sjp:SJA_C1-19860.
- GSH + 1-Nitronaphthalene-5,6-oxide ⇌ 1-Nitro-5-glutathionyl-6-hydroxy-5,6-dihydronaphthalene in the cytosol. 1-Nitro-5-Glutathionyl-6-Hydroxy-5,6-Dihydronaphthalene Glutathione-Lyase (Epoxide-Forming) (EC 2.5.1.18), encoded by calh:IJ00_09070 or bxe:Bxe_B1268 or sja:SJ2017_3261 or vbr:A6E01_04580 or sjp:SJA_C1-19860.
- (1R,2S)-Naphthalene epoxide + GSH ⇌ (1R)-Hydroxy-(2R)-glutathionyl-1,2-dihydronaphthalene in the cytosol. (1R)-Hydroxy-(2R)-Glutathionyl-1,2-Dihydronaphthalene Glutathione-Lyase (Epoxide-Forming) (EC 2.5.1.18), encoded by calh:IJ00_09070 or bxe:Bxe_B1268 or sja:SJ2017_3261 or vbr:A6E01_04580 or sjp:SJA_C1-19860.
- GSH + 1-Nitronaphthalene-7,8-oxide ⇌ 1-Nitro-7-glutathionyl-8-hydroxy-7,8-dihydronaphthalene in the cytosol. 1-Nitro-7-Glutathionyl-8-Hydroxy-7,8-Dihydronaphthalene Glutathione-Lyase (Epoxide-Forming) (EC 2.5.1.18), encoded by calh:IJ00_09070 or bxe:Bxe_B1268 or sja:SJ2017_3261 or vbr:A6E01_04580 or sjp:SJA_C1-19860.
- Chloral hydrate + NADH + H+ ⇌ Trichloroethanol + H2O + NAD in the cytosol. Trichloroethanol:NAD+ oxidoreductase (EC 1.1.1.1), encoded by lkf:DNL43_05005 or vbr:A6E01_09965 or gym:GYMC10_3212 or ret:RHE_PF00203 or paa:Paes_1246 or reh:H16_B1699.

Genes: calh:IJ00_09070, bxe:Bxe_B1268, sja:SJ2017_3261, vbr:A6E01_04580, sjp:SJA_C1-19860, lkf:DNL43_05005, vbr:A6E01_09965, gym:GYMC10_3212, ret:RHE_PF00203, paa:Paes_1246, reh:H16_B1699

Subsystem: Metabolism of xenobiotics by cytochrome P450